Pathway: Arginine biosynthesis - Gymnogyps californianus (California condor)
KEGG pathway gcl00220
Organism: Gymnogyps californianus (California condor) (Eukaryotes > Animals > Birds > Accipitriformes)
Genes are placed on KEGG's reference pathway by orthology. The organism may not use every step.
Class: Metabolism > Amino acid metabolism

## Urea cycle (module M00029, complete in this genome)
(1) Ammonia => Carbamoyl phosphate. 2 ATP + Ammonia + CO2 + H2O <=> 2 ADP + Orthophosphate + Carbamoyl phosphate (R00149, EC 6.3.4.16). Catalysed by carbamoyl-phosphate synthase (ammonia): CPS1 (127018302).
(2) Carbamoyl phosphate + L-Ornithine => L-Citrulline. Carbamoyl phosphate + L-Ornithine <=> Orthophosphate + L-Citrulline (R01398, EC 2.1.3.3). Catalysed by ornithine carbamoyltransferase: OTC (127029407).
(3) L-Citrulline + L-Aspartate => N-(L-Arginino)succinate. ATP + L-Citrulline + L-Aspartate <=> AMP + Diphosphate + N-(L-Arginino)succinate (R01954, EC 6.3.4.5). Catalysed by argininosuccinate synthase: ASS1 (127023705).
(4) N-(L-Arginino)succinate => L-Arginine + Fumarate. N-(L-Arginino)succinate <=> Fumarate + L-Arginine (R01086, EC 4.3.2.1). Catalysed by argininosuccinate lyase: 127024267, 127024268, 127024269.
(5) L-Arginine => L-Ornithine + Urea. L-Arginine + H2O <=> L-Ornithine + Urea (R00551, EC 3.5.3.1). Catalysed by arginase: ARG2 (127016642).

## Further reactions
* Ammonia => L-Glutamine. ATP + L-Glutamate + Ammonia <=> ADP + Orthophosphate + L-Glutamine (R00253, EC 6.3.1.2). Catalysed by glutamine synthetase: GLUL (127018901), 127023650.
* N-Acetylornithine => L-Ornithine. N-Acetylornithine + H2O <=> Acetate + L-Ornithine (R00669, EC 3.5.1.14). Catalysed by aminoacylase: ACY1 (127021404).
* L-Glutamate <=> Ammonia. L-Glutamate + NAD+ + H2O <=> 2-Oxoglutarate + Ammonia + NADH + H+ (R00243, EC 1.4.1.3). Catalysed by glutamate dehydrogenase (NAD(P)+): GLUD1 (127017636).
* L-Glutamate <=> Ammonia. L-Glutamate + NADP+ + H2O <=> 2-Oxoglutarate + Ammonia + NADPH + H+ (R00248, EC 1.4.1.3). Catalysed by glutamate dehydrogenase (NAD(P)+): GLUD1.
* L-Arginine <=> L-Citrulline. 2 L-Arginine + 4 Oxygen + 3 NADPH + 3 H+ <=> 2 Nitric oxide + 2 L-Citrulline + 3 NADP+ + 4 H2O (R00557, EC 1.14.13.39). Catalysed by nitric-oxide synthase, brain: NOS1 (127022735); nitric-oxide synthase, inducible: NOS2 (127024263).
* L-Glutamine => Ammonia. L-Glutamine + H2O <=> L-Glutamate + Ammonia (R00256, EC 3.5.1.2). Catalysed by glutaminase: GLS (127018117).
* 2-Oxoglutarate => L-Glutamate. L-Alanine + 2-Oxoglutarate <=> Pyruvate + L-Glutamate (R00258, EC 2.6.1.2). Catalysed by alanine transaminase: GPT2 (127020983).
* 2-Oxoglutarate => L-Glutamate. L-Aspartate + 2-Oxoglutarate <=> Oxaloacetate + L-Glutamate (R00355, EC 2.6.1.1). Catalysed by aspartate aminotransferase, cytoplasmic: GOT1 (127017669); aspartate aminotransferase, mitochondrial: GOT2 (127021164).

## Modules complete in this genome
* Urea cycle (M00029)
* Arginine biosynthesis, ornithine => arginine (M00844)
